A KEGG organism pathway
Organism: Corynebacterium guangdongense (Prokaryotes > Bacteria > Actinomycetota > Corynebacterium)
The steps and any description are KEGG's general ones. This genome's genes are matched to them by orthology.

[Reaction sequence 1 (genes listed for only part of it)]
Step 1: L-Aspartate => 4-Phospho-L-aspartate. ATP + L-Aspartate <=> ADP + 4-Phospho-L-aspartate (R00480, EC 2.7.2.4). Catalysed by aspartate kinase: lysC (CGUA_00995).
Step 2: 4-Phospho-L-aspartate => L-Aspartate 4-semialdehyde. L-Aspartate 4-semialdehyde + Orthophosphate + NADP+ <=> 4-Phospho-L-aspartate + NADPH + H+ (R02291, EC 1.2.1.11). Catalysed by aspartate-semialdehyde dehydrogenase: asd (CGUA_01000).
Step 3: L-Aspartate 4-semialdehyde <=> L-Homoserine. L-Homoserine + NAD+ <=> L-Aspartate 4-semialdehyde + NADH + H+ (R01773, EC 1.1.1.3). Catalysed by homoserine dehydrogenase: hom (CGUA_05360). Alternatively: L-Homoserine + NADP+ <=> L-Aspartate 4-semialdehyde + NADPH + H+ (R01775, EC 1.1.1.3). Catalysed by homoserine dehydrogenase: hom.
Step 4: L-Homoserine <=> O-Succinyl-L-homoserine. Succinyl-CoA + L-Homoserine <=> CoA + O-Succinyl-L-homoserine (R01777, EC 2.3.1.46). Catalysed by homoserine O-acetyltransferase/O-succinyltransferase: metX (CGUA_02995).
Step 5: O-Succinyl-L-homoserine => L-Cystathionine. O-Succinyl-L-homoserine + L-Cysteine <=> L-Cystathionine + Succinate (R03260, EC 2.5.1.48). Catalysed by cystathionine gamma-synthase: metB (CGUA_10640).
Step 6: From the product of step 3: L-Homoserine => O-Phospho-L-homoserine. ATP + L-Homoserine <=> ADP + O-Phospho-L-homoserine (R01771, EC 2.7.1.39). Catalysed by homoserine kinase: thrB (CGUA_05365).
Step 7: O-Phospho-L-homoserine => L-Cystathionine. Reaction R13363. No gene is listed for this step.
Step 8: L-Cystathionine => L-Homocysteine. L-Cystathionine + H2O <=> L-Homocysteine + Ammonia + Pyruvate (R01286, EC 4.4.1.13). Catalysed by cysteine-S-conjugate beta-lyase: patB (CGUA_09970).
Step 9: L-Homocysteine => L-Methionine. 5-Methyltetrahydropteroyltri-L-glutamate + L-Homocysteine <=> Tetrahydropteroyltri-L-glutamate + L-Methionine (R04405, EC 2.1.1.14). Catalysed by 5-methyltetrahydropteroyltriglutamate--homocysteine methyltransferase: metE (CGUA_00135), xecA1 (CGUA_08590).

[Reaction sequence 2]
Step 1: L-Serine <=> O-Acetyl-L-serine. L-Serine + Acetyl-CoA <=> O-Acetyl-L-serine + CoA (R00586, EC 2.3.1.30). Catalysed by serine O-acetyltransferase: cysE (CGUA_11105).
Step 2: O-Acetyl-L-serine + Hydrogen sulfide => L-Cysteine. O-Acetyl-L-serine + Hydrogen sulfide <=> L-Cysteine + Acetate (R00897, EC 2.5.1.47). Catalysed by cysteine synthase: cysK1 (CGUA_11100).

[Reaction sequence 3 (genes listed for only part of it)]
Step 1: L-Methionine => S-Adenosyl-L-methionine. Orthophosphate + Diphosphate + S-Adenosyl-L-methionine <=> ATP + L-Methionine + H2O (R00177, EC 2.5.1.6). Catalysed by S-adenosylmethionine synthetase: metK (CGUA_07040).
Step 2: S-Adenosyl-L-methionine => S-Adenosyl-L-homocysteine. Reaction R04858. No gene is listed for this step.
Step 3: S-Adenosyl-L-homocysteine => L-Homocysteine. S-Adenosyl-L-homocysteine + H2O <=> Adenosine + L-Homocysteine (R00192, EC 3.13.2.1). Catalysed by adenosylhomocysteinase: ahcY (CGUA_03380).
Step 4: L-Serine + L-Homocysteine => L-Cystathionine. Reaction R01290. No gene is listed for this step.

[Further reactions]
  5'-Methylthioadenosine => 5-Methylthio-D-ribose. 5'-Methylthioadenosine + H2O <=> Adenine + 5-Methylthio-D-ribose (R01401, EC 3.2.2.9). Catalysed by adenosylhomocysteine nucleosidase: mtnN (CGUA_12060).
  5'-Methylthioadenosine => S-Methyl-5-thio-D-ribose 1-phosphate. 5'-Methylthioadenosine + Orthophosphate <=> Adenine + S-Methyl-5-thio-D-ribose 1-phosphate (R01402, EC 2.4.2.28). Catalysed by purine-nucleoside/S-methyl-5'-thioadenosine phosphorylase / adenosine deaminase: yfiH (CGUA_08685).
  S-Adenosyl-L-homocysteine => S-Ribosyl-L-homocysteine. S-Adenosyl-L-homocysteine + H2O <=> S-Ribosyl-L-homocysteine + Adenine (R00194, EC 3.2.2.9). Catalysed by adenosylhomocysteine nucleosidase: mtnN.
  Methanethiol => L-Methionine. O-Acetyl-L-homoserine + Methanethiol <=> L-Methionine + Acetate (R00651, EC 2.5.1.49). Catalysed by O-acetylhomoserine (thiol)-lyase: metZ (CGUA_03000).
  L-Homoserine => O-Acetyl-L-homoserine. Acetyl-CoA + L-Homoserine <=> CoA + O-Acetyl-L-homoserine (R01776, EC 2.3.1.31). Catalysed by homoserine O-acetyltransferase/O-succinyltransferase: metX.
  O-Acetyl-L-homoserine => L-Homocysteine. O-Acetyl-L-homoserine + Hydrogen sulfide <=> L-Homocysteine + Acetate (R01287, EC 2.5.1.49). Catalysed by O-acetylhomoserine (thiol)-lyase: metZ.
  O-Acetyl-L-homoserine => L-Homocysteine. O-Acetyl-L-homoserine + Thiosulfate + Thioredoxin + H+ <=> L-Homocysteine + Sulfite + Thioredoxin disulfide + Acetate (R02026). Catalysed by cystathionine gamma-synthase: metB; O-acetylhomoserine (thiol)-lyase: metZ.
  O-Acetyl-L-homoserine => L-Cystathionine. O-Acetyl-L-homoserine + L-Cysteine <=> L-Cystathionine + Acetate (R03217, EC 2.5.1.48). Catalysed by cystathionine gamma-synthase: metB.
  O-Succinyl-L-homoserine => 2-Oxobutanoate. O-Succinyl-L-homoserine + H2O <=> 2-Oxobutanoate + Succinate + Ammonia (R00999, EC 2.5.1.48). Catalysed by cystathionine gamma-synthase: metB.
  2-Oxobutanoate <=> (S)-2-Aminobutanoate. (S)-2-Aminobutanoate + 2-Oxoglutarate <=> 2-Oxobutanoate + L-Glutamate (R10991, EC 2.6.1.42). Catalysed by branched-chain amino acid aminotransferase: ilvE (CGUA_08890).
  O-Succinyl-L-homoserine => L-Homocysteine. O-Succinyl-L-homoserine + Hydrogen sulfide <=> L-Homocysteine + Succinate (R01288, EC 2.5.1.48). Catalysed by cystathionine gamma-synthase: metB.
  L-Cysteine <=> Pyruvate. L-Cysteine + H2O <=> Hydrogen sulfide + Pyruvate + Ammonia (R00782, EC 4.4.1.13). Catalysed by cysteine-S-conjugate beta-lyase: patB.
  Mercaptopyruvate => Pyruvate. Mercaptopyruvate + Thioredoxin <=> Hydrogen sulfide + Pyruvate + Thioredoxin disulfide (R03105, EC 2.8.1.2). Catalysed by thiosulfate/3-mercaptopyruvate sulfurtransferase: sseA1 (CGUA_03210), sseA2 (CGUA_05230), CGUA_11955, sseA3 (CGUA_12240).
  L-Cystine => Thiocysteine. L-Cystine + H2O <=> Pyruvate + Ammonia + Thiocysteine (R02408, EC 4.4.1.13). Catalysed by cysteine-S-conjugate beta-lyase: patB.
  L-Serine => Dehydroalanine. L-Serine <=> Dehydroalanine + H2O (R00590, EC 4.3.1.17). Catalysed by L-serine dehydratase: tdcG (CGUA_04320).
  O-Phospho-L-serine <=> 3-Phosphonooxypyruvate. O-Phospho-L-serine + 2-Oxoglutarate <=> 3-Phosphonooxypyruvate + L-Glutamate (R04173, EC 2.6.1.52). Catalysed by phosphoserine aminotransferase: serC (CGUA_03865).
  3-Phosphonooxypyruvate <=> 3-Phospho-D-glycerate. 3-Phospho-D-glycerate + NAD+ <=> 3-Phosphonooxypyruvate + NADH + H+ (R01513, EC 1.1.1.95). Catalysed by D-3-phosphoglycerate dehydrogenase / 2-oxoglutarate reductase: serA (CGUA_05850).
  O-Phospho-L-serine => L-Cysteine. O-Phospho-L-serine + Hydrogen sulfide <=> L-Cysteine + Orthophosphate (R07274, EC 2.5.1.47). Catalysed by cysteine synthase: cysK1.
  (2R)-3-Sulfolactate <=> 3-Sulfopyruvate. (2R)-3-Sulfolactate + NAD+ <=> 3-Sulfopyruvate + NADH + H+ (R07136, EC 1.1.1.37). Catalysed by malate dehydrogenase: mdh (CGUA_10280).
  (2R)-3-Sulfolactate <=> 3-Sulfopyruvate. (2R)-3-Sulfolactate + NADP+ <=> 3-Sulfopyruvate + NADPH + H+ (R07137, EC 1.1.1.338). Catalysed by (2R)-3-sulfolactate dehydrogenase (NADP+): comC (CGUA_08970).

This pathway is Cysteine and methionine metabolism - Corynebacterium guangdongense.
KEGG pathway cgf00270
Class: Metabolism > Amino acid metabolism

[Modules complete in this genome]
  Cysteine biosynthesis, serine => cysteine (M00021)
  Methionine biosynthesis, aspartate => homoserine => methionine (M00017)
